Cellular respiration > oxidative phosphorylation > alternative NAD(P)H dehydrogenase activities > alternative oxidase (AOx)
Sorghum bicolor, MapMan bin assignment (PLAZA 5.0)

Identifier: 2.4.2.2
Parent bin: Cellular respiration > oxidative phosphorylation > alternative NAD(P)H dehydrogenase activities

Genes assigned to this bin (4):
LOC8063921, LOC8071109, LOC8071110, LOC8073874
